Pathway: Selenocompound metabolism - Actinoplanes friuliensis
KEGG pathway afs00450
Organism: Actinoplanes friuliensis (Prokaryotes > Bacteria > Actinomycetota > Actinoplanes)
Derived from the reference map by orthology, which does not show that the pathway is active here.
Class: Metabolism > Metabolism of other amino acids

Reactions
- L-Selenocysteine => L-Alanine + Hydrogen selenide. L-Selenocysteine + Reduced acceptor <=> Hydrogen selenide + L-Alanine + Acceptor (R03599, EC 4.4.1.16). Catalysed by cysteine desulfurase / selenocysteine lyase: AFR_10685.
- Hydrogen selenide => Selenophosphoric acid. ATP + Hydrogen selenide + H2O <=> AMP + Selenophosphoric acid + Orthophosphate (R03595, EC 2.7.9.3). Catalysed by selenide, water dikinase: AFR_27955.
- L-Seryl-tRNA(Sec) + Selenophosphoric acid => L-Selenocysteinyl-tRNA(Sec). L-Seryl-tRNA(Sec) + Selenophosphoric acid <=> L-Selenocysteinyl-tRNA(Sec) + Orthophosphate (R08219, EC 2.9.1.1). Catalysed by L-seryl-tRNA(Ser) seleniumtransferase: AFR_27950.
- Selenate => Adenylyl selenate. ATP + Selenate <=> Diphosphate + Adenylyl selenate (R04929, EC 2.7.7.4). Catalysed by sulfate adenylyltransferase subunit 1: AFR_39690; sulfate adenylyltransferase subunit 2: AFR_39695; sulfate adenylyltransferase: AFR_05210.
- Se-Methyl-L-selenocysteine => Methaneselenol. Se-Methyl-L-selenocysteine + H2O <=> Pyruvate + Ammonia + Methaneselenol (R09366, EC 4.4.1.1). Catalysed by cystathionine gamma-lyase: AFR_36645.
- L-Selenocysteine => L-Selenocystathionine. O-Phosphorylhomoserine + L-Selenocysteine <=> L-Selenocystathionine + Orthophosphate (R04944, EC 2.5.1.48). Catalysed by cystathionine gamma-synthase: AFR_05505.
- L-Selenocystathionine => Selenohomocysteine. L-Selenocystathionine + H2O <=> Selenohomocysteine + Ammonia + Pyruvate (R04941, EC 4.4.1.13). Catalysed by cysteine-S-conjugate beta-lyase: AFR_11150.
- Selenohomocysteine => L-Selenomethionine. Selenohomocysteine + 5-Methyltetrahydropteroyltri-L-glutamate <=> L-Selenomethionine + Tetrahydropteroyltri-L-glutamate (R09365, EC 2.1.1.13). Catalysed by 5-methyltetrahydrofolate--homocysteine methyltransferase: metH (AFR_26565).
- L-Selenomethionine => Methaneselenol. L-Selenomethionine + H2O <=> Methaneselenol + Ammonia + 2-Oxobutanoate (R04770, EC 4.4.1.1). Catalysed by cystathionine gamma-lyase: AFR_36645.
- L-Selenomethionine => Selenomethionyl-tRNA(Met). ATP + L-Selenomethionine + tRNA(Met) <=> AMP + Diphosphate + Selenomethionyl-tRNA(Met) (R04773, EC 6.1.1.10). Catalysed by methionyl-tRNA synthetase: AFR_39825.
- L-Selenocysteine => L-Selenocystathionine. O-Succinyl-L-homoserine + L-Selenocysteine <=> L-Selenocystathionine + Succinate (R04946, EC 2.5.1.48). Catalysed by cystathionine gamma-synthase: AFR_05505.
- Selenite => Hydrogen selenide. Hydrogen selenide + 3 NADP+ + 3 H2O <=> Selenite + 3 NADPH + 5 H+ (R03596, EC 1.8.1.9). Catalysed by thioredoxin reductase (NADPH): AFR_33225, AFR_24215, AFR_42930.
- Methylselenic acid => Methaneselenol. 2 NADPH + 2 H+ + Methylselenic acid <=> 2 NADP+ + 2 H2O + Methaneselenol (R09372, EC 1.8.1.9). Catalysed by thioredoxin reductase (NADPH): AFR_33225, AFR_24215, AFR_42930.
